A KEGG organism pathway
Organism: Malus sylvestris (European crab apple) (Eukaryotes > Plants > Eudicots > Rose family)
Derived from the reference map by orthology, which does not show that the pathway is active here.

Reaction sequence 1:
1) 1D-myo-Inositol 1,3,4-trisphosphate => 1D-myo-Inositol 1,3,4,6-tetrakisphosphate. ATP + 1D-myo-Inositol 1,3,4-trisphosphate <=> ADP + 1D-myo-Inositol 1,3,4,6-tetrakisphosphate (R03429, EC 2.7.1.159). Catalysed by inositol-1,3,4-trisphosphate 5/6-kinase / inositol-tetrakisphosphate 1-kinase: LOC126587348 (126587348), LOC126621731 (126621731), LOC126625087 (126625087), LOC126625862 (126625862), 126626055, LOC126632405 (126632405); inositol-1,3,4-trisphosphate 5/6-kinase: ITPK4 (126604047).
2) 1D-myo-Inositol 1,3,4,6-tetrakisphosphate => 1D-myo-Inositol 1,3,4,5,6-pentakisphosphate. ATP + 1D-myo-Inositol 1,3,4,6-tetrakisphosphate <=> ADP + 1D-myo-Inositol 1,3,4,5,6-pentakisphosphate (R03478, EC 2.7.1.140). Catalysed by inositol-polyphosphate multikinase: IPK2BETA (126600736).
3) 1D-myo-Inositol 1,3,4,5,6-pentakisphosphate => Phytic acid. Phytic acid + ADP <=> 1D-myo-Inositol 1,3,4,5,6-pentakisphosphate + ATP (R05202, EC 2.7.1.158). Catalysed by inositol-pentakisphosphate 2-kinase: 126601893, 126632348.

Reaction sequence 2 (genes listed for only part of it):
1) 1-Phosphatidyl-D-myo-inositol => 1-Phosphatidyl-1D-myo-inositol 4-phosphate. ATP + 1-Phosphatidyl-D-myo-inositol <=> ADP + 1-Phosphatidyl-1D-myo-inositol 4-phosphate (R03361, EC 2.7.1.67). Catalysed by phosphatidylinositol 4-kinase A: 126587541; phosphatidylinositol 4-kinase B: LOC126582262 (126582262), LOC126611469 (126611469).
2) 1-Phosphatidyl-1D-myo-inositol 4-phosphate => 1-Phosphatidyl-D-myo-inositol 4,5-bisphosphate. ATP + 1-Phosphatidyl-1D-myo-inositol 4-phosphate <=> ADP + 1-Phosphatidyl-D-myo-inositol 4,5-bisphosphate (R03469, EC 2.7.1.68). Catalysed by 1-phosphatidylinositol-4-phosphate 5-kinase: 126587489, PIP5K5 (126598685), 126605811, 126627982, 126632369.
3) 1-Phosphatidyl-D-myo-inositol 4,5-bisphosphate => D-myo-Inositol 1,4,5-trisphosphate. 1-Phosphatidyl-D-myo-inositol 4,5-bisphosphate + H2O <=> D-myo-Inositol 1,4,5-trisphosphate + 1,2-Diacyl-sn-glycerol (R03435, EC 3.1.4.11). Catalysed by phosphatidylinositol phospholipase C, delta: 126589007, 126616546, 126623000.
4) D-myo-Inositol 1,4,5-trisphosphate => 1D-myo-Inositol 1,3,4,5-tetrakisphosphate. Reaction R03433. No gene is listed for this step.

Further reactions:
  1D-myo-Inositol 1,3,4,5-tetrakisphosphate => 1D-myo-Inositol 1,3,4-trisphosphate. 1D-myo-Inositol 1,3,4,5-tetrakisphosphate + H2O <=> 1D-myo-Inositol 1,3,4-trisphosphate + Orthophosphate (R03430, EC 3.1.3.56). Catalysed by type I inositol polyphosphate 5-phosphatase IP5P1/2: IP5PII (126625873).
  1D-myo-Inositol 1,3,4-trisphosphate => D-myo-Inositol 3,4-bisphosphate. 1D-myo-Inositol 1,3,4-trisphosphate + H2O <=> D-myo-Inositol 3,4-bisphosphate + Orthophosphate (R03427, EC 3.1.3.57). Catalysed by 3'(2'), 5'-bisphosphate nucleotidase / inositol polyphosphate 1-phosphatase: SAL1 (126617864).
  1D-myo-Inositol 3-phosphate => myo-Inositol. 1D-myo-Inositol 3-phosphate + H2O <=> myo-Inositol + Orthophosphate (R01187, EC 3.1.3.25). Catalysed by myo-inositol-1(or 4)-monophosphatase: LOC126587265 (126587265), LOC126623256 (126623256); inositol-phosphate phosphatase / L-galactose 1-phosphate phosphatase: VTC4 (126586088), LOC126621466 (126621466); inositol-phosphate phosphatase / L-galactose 1-phosphate phosphatase / histidinol-phosphatase: 126623914.
  1-Phosphatidyl-D-myo-inositol => Inositol 1-phosphate. 1-Phosphatidyl-D-myo-inositol + H2O <=> Inositol 1-phosphate + 1,2-Diacyl-sn-glycerol (R03332, EC 3.1.4.11, 3.1.4.3). Catalysed by phospholipase C: LOC126588694 (126588694), LOC126589036 (126589036), 126598542, LOC126615199 (126615199), LOC126615335 (126615335), LOC126626450 (126626450), LOC126628042 (126628042), LOC126628043 (126628043); phosphatidylinositol phospholipase C, delta: 126589007, 126616546, 126623000.
  Inositol 1-phosphate => myo-Inositol. Inositol 1-phosphate + H2O <=> myo-Inositol + Orthophosphate (R01185, EC 3.1.3.25). Catalysed by myo-inositol-1(or 4)-monophosphatase: LOC126587265, LOC126623256; inositol-phosphate phosphatase / L-galactose 1-phosphate phosphatase: VTC4, LOC126621466; inositol-phosphate phosphatase / L-galactose 1-phosphate phosphatase / histidinol-phosphatase: 126623914.
  3-Oxopropanoate => Acetyl-CoA. 3-Oxopropanoate + CoA + NAD+ <=> Acetyl-CoA + CO2 + NADH + H+ (R00705, EC 1.2.1.18, 1.2.1.27). Catalysed by malonate-semialdehyde dehydrogenase (acetylating) / methylmalonate-semialdehyde dehydrogenase: ALDH6B2 (126582090), 126604166.
  3-Oxopropanoate => Acetyl-CoA. 3-Oxopropanoate + CoA + NADP+ <=> Acetyl-CoA + CO2 + NADPH + H+ (R00706, EC 1.2.1.18). Catalysed by malonate-semialdehyde dehydrogenase (acetylating) / methylmalonate-semialdehyde dehydrogenase: ALDH6B2, 126604166.
  Glycerone phosphate => D-Glyceraldehyde 3-phosphate. D-Glyceraldehyde 3-phosphate <=> Glycerone phosphate (R01015, EC 5.3.1.1). Catalysed by triosephosphate isomerase (TIM): LOC126585821 (126585821), LOC126591222 (126591222), TIM (126621639), LOC126623773 (126623773), LOC126629625 (126629625).
  myo-Inositol => D-Glucuronate. myo-Inositol + Oxygen <=> D-Glucuronate + H2O (R01184, EC 1.13.99.1). Catalysed by inositol oxygenase: 126596819, 126601225, 126607650, 126612092.
  myo-Inositol => 1-Phosphatidyl-D-myo-inositol. CDP-diacylglycerol + myo-Inositol <=> CMP + 1-Phosphatidyl-D-myo-inositol (R01802, EC 2.7.8.11). Catalysed by CDP-diacylglycerol--inositol 3-phosphatidyltransferase: 126586339, PIS1 (126622025).
  1-Phosphatidyl-D-myo-inositol => 1-Phosphatidyl-1D-myo-inositol 3-phosphate. ATP + 1-Phosphatidyl-D-myo-inositol <=> ADP + 1-Phosphatidyl-1D-myo-inositol 3-phosphate (R03362, EC 2.7.1.137). Catalysed by phosphatidylinositol 3-kinase: LOC126596522 (126596522), LOC126607932 (126607932).
  1-Phosphatidyl-1D-myo-inositol 3-phosphate => 1-Phosphatidyl-D-myo-inositol. 1-Phosphatidyl-1D-myo-inositol 3-phosphate + H2O <=> 1-Phosphatidyl-D-myo-inositol + Orthophosphate (R03363, EC 3.1.3.67). Catalysed by phosphatidylinositol-3,4,5-trisphosphate 3-phosphatase and dual-specificity protein phosphatase PTEN: LOC126582177 (126582177), LOC126601241 (126601241), LOC126603828 (126603828), LOC126610990 (126610990), PEN2 (126620642).
  Phosphatidylinositol-3,4,5-trisphosphate => 1-Phosphatidyl-D-myo-inositol 4,5-bisphosphate. Phosphatidylinositol-3,4,5-trisphosphate + H2O <=> 1-Phosphatidyl-D-myo-inositol 4,5-bisphosphate + Orthophosphate (R04513, EC 3.1.3.67). Catalysed by phosphatidylinositol-3,4,5-trisphosphate 3-phosphatase and dual-specificity protein phosphatase PTEN: LOC126582177, LOC126601241, LOC126603828, LOC126610990, PEN2.
  1-Phosphatidyl-1D-myo-inositol 3-phosphate => 1-Phosphatidyl-1D-myo-inositol 3,5-bisphosphate. ATP + 1-Phosphatidyl-1D-myo-inositol 3-phosphate <=> ADP + 1-Phosphatidyl-1D-myo-inositol 3,5-bisphosphate (R05802, EC 2.7.1.150). Catalysed by 1-phosphatidylinositol-3-phosphate 5-kinase: 126582202, 126608179, 126610893.
  1-Phosphatidyl-1D-myo-inositol 3,5-bisphosphate => 1-Phosphatidyl-1D-myo-inositol 5-phosphate. 1-Phosphatidyl-1D-myo-inositol 3,5-bisphosphate + H2O <=> 1-Phosphatidyl-1D-myo-inositol 5-phosphate + Orthophosphate (R10928, EC 3.1.3.95). Catalysed by myotubularin-related protein 1/2: 126628275.
  1-Phosphatidyl-1D-myo-inositol 3,5-bisphosphate => 1-Phosphatidyl-1D-myo-inositol 3-phosphate. 1-Phosphatidyl-1D-myo-inositol 3,5-bisphosphate + H2O <=> 1-Phosphatidyl-1D-myo-inositol 3-phosphate + Orthophosphate (R12124, EC 3.1.3.-). Catalysed by phosphatidylinositol 3,5-bisphosphate 5-phosphatase: LOC126581871 (126581871), LOC126602247 (126602247), LOC126602503 (126602503), LOC126608008 (126608008), LOC126612187 (126612187), LOC126632700 (126632700).
  1-Phosphatidyl-1D-myo-inositol 4-phosphate => 1-Phosphatidyl-D-myo-inositol. 1-Phosphatidyl-1D-myo-inositol 4-phosphate + H2O <=> 1-Phosphatidyl-D-myo-inositol + Orthophosphate (R11680, EC 3.1.3.-). Catalysed by phosphatidylinositol 4-phosphatase: LOC126581946 (126581946), 126592290, LOC126592398 (126592398), LOC126603548 (126603548), SAC8 (126619126).
  D-myo-Inositol 1,4,5-trisphosphate => 1D-myo-Inositol 1,4-bisphosphate. D-myo-Inositol 1,4,5-trisphosphate + H2O <=> 1D-myo-Inositol 1,4-bisphosphate + Orthophosphate (R03394, EC 3.1.3.56). Catalysed by type I inositol polyphosphate 5-phosphatase IP5P1/2: IP5PII.
  1D-myo-Inositol 1,4-bisphosphate => myo-Inositol 4-phosphate. 1D-myo-Inositol 1,4-bisphosphate + H2O <=> myo-Inositol 4-phosphate + Orthophosphate (R03393, EC 3.1.3.57). Catalysed by 3'(2'), 5'-bisphosphate nucleotidase / inositol polyphosphate 1-phosphatase: SAL1.
  myo-Inositol 4-phosphate => myo-Inositol. myo-Inositol 4-phosphate + H2O <=> myo-Inositol + Orthophosphate (R01186, EC 3.1.3.25). Catalysed by myo-inositol-1(or 4)-monophosphatase: LOC126587265, LOC126623256; inositol-phosphate phosphatase / L-galactose 1-phosphate phosphatase: VTC4, LOC126621466; inositol-phosphate phosphatase / L-galactose 1-phosphate phosphatase / histidinol-phosphatase: 126623914.
  D-myo-Inositol 1,4,5-trisphosphate => 1D-myo-Inositol 1,4,5,6-tetrakisphosphate. ATP + D-myo-Inositol 1,4,5-trisphosphate <=> ADP + 1D-myo-Inositol 1,4,5,6-tetrakisphosphate (R05800, EC 2.7.1.151). Catalysed by inositol-polyphosphate multikinase: IPK2BETA.
  1D-myo-Inositol 1,4,5,6-tetrakisphosphate => 1D-myo-Inositol 1,3,4,5,6-pentakisphosphate. ATP + 1D-myo-Inositol 1,4,5,6-tetrakisphosphate <=> ADP + 1D-myo-Inositol 1,3,4,5,6-pentakisphosphate (R05801, EC 2.7.1.151). Catalysed by inositol-polyphosphate multikinase: IPK2BETA.
  1D-myo-Inositol 1,3,4,5-tetrakisphosphate => D-myo-Inositol 1,4,5-trisphosphate. 1D-myo-Inositol 1,3,4,5-tetrakisphosphate + H2O <=> D-myo-Inositol 1,4,5-trisphosphate + Orthophosphate (R03434, EC 3.1.3.62). Catalysed by multiple inositol-polyphosphate phosphatase / 2,3-bisphosphoglycerate 3-phosphatase: LOC126586140 (126586140).
  1D-myo-Inositol 1,3,4-trisphosphate => 1D-myo-Inositol 1,3,4,5-tetrakisphosphate. ATP + 1D-myo-Inositol 1,3,4-trisphosphate <=> ADP + 1D-myo-Inositol 1,3,4,5-tetrakisphosphate (R03428, EC 2.7.1.159). Catalysed by inositol-1,3,4-trisphosphate 5/6-kinase / inositol-tetrakisphosphate 1-kinase: LOC126587348, LOC126621731, LOC126625087, LOC126625862, 126626055, LOC126632405; inositol-1,3,4-trisphosphate 5/6-kinase: ITPK4.
  Phytic acid => 1-Diphosinositol pentakisphosphate. ATP + Phytic acid <=> ADP + 1-Diphosinositol pentakisphosphate (R05799, EC 2.7.4.24). Catalysed by inositol-hexakisphosphate/diphosphoinositol-pentakisphosphate 1-kinase: 126610154.
  5-PP-InsP5 => 1D-myo-Inositol 1,5-bis(diphosphate) 2,3,4,6-tetrakisphosphate. ATP + 5-PP-InsP5 <=> ADP + 1D-myo-Inositol 1,5-bis(diphosphate) 2,3,4,6-tetrakisphosphate (R08964, EC 2.7.4.24). Catalysed by inositol-hexakisphosphate/diphosphoinositol-pentakisphosphate 1-kinase: 126610154.
  1D-myo-Inositol 3,4,5,6-tetrakisphosphate <=> 1D-myo-Inositol 1,3,4,5,6-pentakisphosphate. ATP + 1D-myo-Inositol 3,4,5,6-tetrakisphosphate <=> ADP + 1D-myo-Inositol 1,3,4,5,6-pentakisphosphate (R03479, EC 2.7.1.134). Catalysed by inositol-1,3,4-trisphosphate 5/6-kinase / inositol-tetrakisphosphate 1-kinase: LOC126587348, LOC126621731, LOC126625087, LOC126625862, 126626055, LOC126632405.
  D-Glucose 6-phosphate <=> 1D-myo-Inositol 3-phosphate (R07324, EC 5.5.1.4). Catalysed by myo-inositol-1-phosphate synthase: LOC126604958 (126604958), MIPS3 (126622515).

This pathway is Inositol phosphate metabolism - Malus sylvestris (European crab apple).
KEGG pathway msyl00562
Class: Metabolism > Carbohydrate metabolism

Modules complete in this genome:
  Inositol phosphate metabolism, Ins(1,3,4)P3 => phytate (M00132)
  UDP-GlcA biosynthesis, myo-inositol => GlcA => UDP-GlcA (M00994)
